MapMan bin: RNA processing > organelle machinery > RNA modification > C-to-U RNA editing > PPR-type RNA editing factor activities > RNA editing factor (OTP87)
Species: Chenopodium quinoa
Database: MapMan bin assignment (PLAZA 5.0)
Identifier: 16.11.3.3.4.28
Parent bin: RNA processing > organelle machinery > RNA modification > C-to-U RNA editing > PPR-type RNA editing factor activities

Genes assigned to this bin (3):
- AUR62024410
- LOC110707247 (putative pentatricopeptide repeat-containing protein At5g52630)
- LOC110726464 (pentatricopeptide repeat-containing protein At1g74600, chloroplastic-like)
